Lipid metabolism > glycerolipid metabolism > phosphatidylethanolamine biosynthesis > CDP-ethanolamine pathway > CTP:phosphorylethanolamine cytidylyltransferase
Oryza sativa Japonica Group, MapMan bin assignment (MapMan store resource 541)

Identifier: 5.2.4.1.3
Parent bin: Lipid metabolism > glycerolipid metabolism > phosphatidylethanolamine biosynthesis > CDP-ethanolamine pathway

Genes assigned to this bin (4):
LOC4348512 LOC_Os12g02820 LOC4344972 LOC4349636
